Organism: Psychrosphaera saromensis. Proteins placed by automatic annotation (unreviewed entries).

Sub-pathway: FAD from FMN
Step 1 of 1: FAD synthase (EC 2.7.7.2); riboflavin kinase (EC 2.7.1.26). Genes: BTO11_15990 (A0A2S7UZ46)
  FMN + ATP + H(+) = FAD + diphosphate [RHEA:17237]
  riboflavin + ATP = FMN + ADP + H(+) [RHEA:14357]

Pathway: FAD biosynthesis (cofactor biosynthesis) in Psychrosphaera saromensis.
